Organism: Embleya scabrispora. Proteins placed by automatic annotation (unreviewed entries).

Sub-pathway: (S)-malate from isocitrate
Step 2 of 2: malate synthase (EC 2.3.3.9). Genes: B4N89_25045 (A0A1T3P3U6)
  glyoxylate + acetyl-CoA + H2O = (S)-malate + CoA + H(+) [RHEA:18181]

Pathway: glyoxylate cycle (carbohydrate metabolism) in Embleya scabrispora.
